A KEGG organism pathway
Organism: Aulosira laxa (Prokaryotes > Bacteria > Cyanobacteriota > Aulosira)
Genes are placed on KEGG's reference pathway by orthology. The organism may not use every step.

Reactions
  Plastoquinol + Oxidized plastocyanin => Plastoquinone + Reduced plastocyanin. Plastoquinol + 2 Oxidized plastocyanin + 2 H+ <=> Plastoquinone + 2 Reduced plastocyanin + 4 H+ (R03817, EC 7.1.1.6). Catalysed by cytochrome b6-f complex iron-sulfur subunit: NIES50_45900, NIES50_49540, petC_1 (NIES50_61920), NIES50_67590, petC_2 (NIES50_69240).
  Plastoquinone + H2O => Plastoquinol + Oxygen. 2 H2O + 2 Plastoquinone + 4 hn <=> Oxygen + 2 Plastoquinol (R09503, EC 1.10.3.9). Catalysed by photosystem II P680 reaction center D1 protein: NIES50_21570, psbA (NIES50_29260), NIES50_32770, NIES50_35510, NIES50_38120, NIES50_43580, NIES50_69370; photosystem II P680 reaction center D2 protein: NIES50_14120, NIES50_31900.
  Reduced plastocyanin + Oxidized ferredoxin => Oxidized plastocyanin + Reduced ferredoxin. Reduced plastocyanin + Oxidized ferredoxin + hn <=> Oxidized plastocyanin + Reduced ferredoxin (R09542, EC 1.97.1.12). Catalysed by photosystem I P700 chlorophyll a apoprotein A1: psaA (NIES50_62400); photosystem I P700 chlorophyll a apoprotein A2: psaB_1 (NIES50_50360), psaB_2 (NIES50_62390); photosystem I iron-sulfur center: NIES50_07120.

Other genes on the map
  NIES50_38180: photosystem antenna protein-like [K02704]
  NIES50_14110: photosystem II 44 kDa subunit reaction center protein [K02705]
  NIES50_05800: cytochrome b559 alpha subunit [K02707]
  NIES50_05790: cytochrome b559 beta subunit [K02708]
  NIES50_01420: photosystem II phosphoprotein PsbH [K02709]
  NIES50_09270: photosystem II protein PsbI [K02710]
  NIES50_64740: photosystem II protein PsbK [K02712]
  psbM (NIES50_64760): photosystem II reaction center protein PsbM [K02714]
  NIES50_05720: photosystem II manganese-stabilizing protein PsbO [K02716]
  NIES50_65560: photosystem II oxygen evolving complex protein PsbP [K02717]
  psbT (NIES50_38190): photosystem II reaction center protein T [K02718]
  NIES50_23230: photosystem II oxygen evolving complex protein PsbU [K02719]
  NIES50_18610: photosystem II cytochrome c550 PsbV-like protein [K02720]
  NIES50_18620: cytochrome c class I [K02720]
  NIES50_01740: photosystem II PsbX protein [K02722]
  pbsY (NIES50_10790): photosystem II protein Y [K02723]
  ycf9 (NIES50_15090): hypothetical protein [K02724]
  NIES50_14350: photosystem II 11 kD protein [K08902]
  NIES50_32960: photosystem II protein PsbW, class I [K08903]
  NIES50_31420: photosystem II protein PsbW, class I [K08904]
  psaD (NIES50_23110): photosystem I reaction center subunit II [K02692]
  psaE (NIES50_33010): photosystem I protein E [K02693]
  NIES50_28480: photosystem I reaction center protein PsaF subunit III [K02694]
  psaI (NIES50_05780): photosystem I protein PsaI precursor [K02696]
  NIES50_28490: photosystem I reaction centre subunit IX/PsaJ [K02697]
  NIES50_15000: hypothetical protein [K02698]
  NIES50_23190: photosystem I reaction center subunit PsaK1 [K02698]
  psaL (NIES50_28500): photosystem I subunit XI [K02699]
  psaM (NIES50_14650): photosystem I PsaM subunit [K02700]
  NIES50_18780: photosystem one PsaX [K02702]
  NIES50_45890: cytochrome f [K02634]
  NIES50_60950: cytochrome b6 [K02635]
  NIES50_60960: cytochrome b/b6-like protein [K02637]
  petM (NIES50_31570): cytochrome b6/f complex subunit PetM [K02643]
  NIES50_18600: plastocyanin [K02638]
  NIES50_00290: 2Fe-2S ferredoxin [K02639]
  NIES50_31790: 2Fe-2S ferredoxin [K02639]
  NIES50_37700: 2Fe-2S ferredoxin [K02639]
  NIES50_55160: 2Fe-2S ferredoxin [K02639]
  NIES50_58210: 2Fe-2S ferredoxin [K02639]
  NIES50_64160: 2Fe-2S ferredoxin [K02639]
  NIES50_21640: oxidoreductase FAD/NAD(P)-binding subunit [K02641; EC 1.18.1.2]
  NIES50_27420: cytochrome c class I [K08906]
  NIES50_39860: cytochrome c class I [K08906]
  NIES50_55210: cytochrome c class I [K08906]
  atpC (NIES50_19480): F0F1 ATP synthase subunit epsilon [K02114]
  NIES50_19490: ATP synthase F1 subunit beta [K02112; EC 7.1.2.2, 7.2.2.1]
  NIES50_66170: ATP synthase F1 subuint gamma [K02115]
  NIES50_66160: ATP synthase F1 subunit alpha [K02111; EC 7.1.2.2, 7.2.2.1]
  NIES50_66150: ATP synthase F1 subuint delta [K02113]
  NIES50_66130: H+-transporting two-sector ATPase subunit B/B' [K02109]
  NIES50_66140: ATP synthase F0 subunit B [K02109]
  NIES50_66120: ATP synthase F0 subunit C [K02110]
  NIES50_66110: ATP synthase F0 subunit A [K02108]

The pathway described above: Photosynthesis - Aulosira laxa
KEGG pathway alax00195
Class: Metabolism > Energy metabolism

Modules complete in this genome
  F-type ATPase, prokaryotes and chloroplasts (M00157)
  Photosystem II (M00161)
  Photosystem I (M00163)
